AGORA2 Eubacterium saphenum ATCC 49989: Glycolysis/gluconeogenesis
Organism: Eubacterium saphenum ATCC 49989
15 reactions and 12 genes.

reaction | equation | compartment | EC | gene rule | PMID
ALDD2x: Aldehyde Dehydrogenase (Acetaldehyde, NAD) | Acetaldehyde + Water + Nicotinamide adenine dinucleotide -> Acetate + 2 proton + Nicotinamide adenine dinucleotide - reduced | cytosol | 1.2.1.3, 1.2.1.5 | g.2572.peg.7 | -
ENO: Enolase | D-Glycerate 2-phosphate <-> Water + Phosphoenolpyruvate | cytosol | 4.2.1.11 | 592031.3.750_3.peg | -
PFK_2: Phosphofructokinase | ATP + D-Tagatose 6-phosphate -> ADP + proton + D-Tagatose 1,6-biphosphate | cytosol | 2.7.1.11 | g.2572.peg.446 | -
PGM: Phosphoglycerate Mutase | D-Glycerate 2-phosphate <-> 3-Phospho-D-glycerate | cytosol | 5.4.2.1, 5.4.2.11, 5.4.2.12 | 592031.3.625_34.peg | -
PGK: Phosphoglycerate Kinase | 3-Phospho-D-glycerate + ATP <-> 3-Phospho-D-glyceroyl phosphate + ADP | cytosol | 2.7.2.3 | 592031.3.748_30.peg | -
DPGM: Diphosphoglyceromutase | 3-Phospho-D-glyceroyl phosphate <-> 2,3-bisphosphonato-D-glycerate(5-) + proton | cytosol | 5.4.2.4 | g.2572.peg.455 | -
GAPD: Glyceraldehyde-3-Phosphate Dehydrogenase | Glyceraldehyde 3-phosphate + Nicotinamide adenine dinucleotide + hydrogenphosphate <-> 3-Phospho-D-glyceroyl phosphate + proton + Nicotinamide adenine dinucleotide - reduced | cytosol | 1.2.1.12, 1.2.1.59 | 592031.3.peg.747 | -
PGMT: Phosphoglucomutase | D-Glucose 1-phosphate <-> D-Glucose 6-phosphate | cytosol | 5.4.2.2, 5.4.2.5, 5.4.2.8 | - | -
PGI: Glucose-6-Phosphate Isomerase | D-Glucose 6-phosphate <-> D-Fructose 6-phosphate | cytosol | 5.3.1.9 | - | -
PFK: Phosphofructokinase | ATP + D-Fructose 6-phosphate -> ADP + D-Fructose 1,6-bisphosphate + proton | cytosol | 2.7.1.11 | 592031.3.34_22.peg | -
FBA: Fructose-Bisphosphate Aldolase | D-Fructose 1,6-bisphosphate <-> Dihydroxyacetone phosphate + Glyceraldehyde 3-phosphate | cytosol | 4.1.2.13 | 592031.3.793_5.peg | -
TPI: Triose-Phosphate Isomerase | Dihydroxyacetone phosphate <-> Glyceraldehyde 3-phosphate | cytosol | 5.3.1.1 | 592031.3.749_45.peg | -
FBP: Fructose-Bisphosphatase | D-Fructose 1,6-bisphosphate + Water -> D-Fructose 6-phosphate + hydrogenphosphate | cytosol | 3.1.3.11 | 592031.3.258_9.peg | -
PPDK: Pyruvate,phosphate dikinase. | ATP + hydrogenphosphate + Pyruvate -> AMP + proton + Phosphoenolpyruvate + Diphosphate | cytosol | 2.7.9.1 | g.2572.peg.774 | -
r0392: D-Glyceraldehyde:NAD+ Oxidoreductase Ec:1.2.1.3 | D-Glyceraldehyde + Water + Nicotinamide adenine dinucleotide <-> D-glycerate + 2 proton + Nicotinamide adenine dinucleotide - reduced | cytosol | 1.2.1.3 | g.2572.peg.7 | -